L-valine biosynthesis in Klebsiella pneumoniae subsp. ozaenae

Class: Amino-acid biosynthesis. Proteins placed by automatic annotation (unreviewed entries).

Sub-pathway: L-valine from pyruvate
Step 1 of 4: acetolactate synthase (EC 2.2.1.6). Genes: ilvN (NCTC5050_03082, A0A377YXR0), ilvH (NCTC5050_06632, A0A377Z0R3), ilvB (NCTC5050_03081, A0A378AUE9), ilvI_2 (NCTC5050_06633, A0A378C1D9)
  2 pyruvate + H(+) = (2S)-2-acetolactate + CO2 [RHEA:25249]
Step 2 of 4: ketol-acid reductoisomerase (NADP(+)) (EC 1.1.1.86); ketol-acid reductoisomerase [NAD(P)(+)] (EC 1.1.1.383). Genes: ilvC (NCTC5050_02935, A0A378ARC0)
  (2R)-2,3-dihydroxy-3-methylbutanoate + NADP(+) = (2S)-2-acetolactate + NADPH + H(+) [RHEA:22068]
  (2R,3R)-2,3-dihydroxy-3-methylpentanoate + NADP(+) = (S)-2-ethyl-2-hydroxy-3-oxobutanoate + NADPH + H(+) [RHEA:13493]
Step 3 of 4: dihydroxy-acid dehydratase (EC 4.2.1.9). Genes: ilvD_1 (NCTC5050_02939, A0A378ATM7)
  (2R,3R)-2,3-dihydroxy-3-methylpentanoate = (S)-3-methyl-2-oxopentanoate + H2O [RHEA:27694]
  (2R)-2,3-dihydroxy-3-methylbutanoate = 3-methyl-2-oxobutanoate + H2O [RHEA:24809]
Step 4 of 4: branched-chain-amino-acid transaminase (EC 2.6.1.42). Genes: ilvE (NCTC5050_02940, A0A378AS62)
  L-isoleucine + 2-oxoglutarate = (S)-3-methyl-2-oxopentanoate + L-glutamate [RHEA:24801]
  L-valine + 2-oxoglutarate = 3-methyl-2-oxobutanoate + L-glutamate [RHEA:24813]
  L-leucine + 2-oxoglutarate = 4-methyl-2-oxopentanoate + L-glutamate [RHEA:18321]
